# Protein modification > glycosylation > O-linked glycosylation > hydroxyproline O-linked glycosylation > arabinosyltransferase (XEG113)

Organism: Secale cereale
Source: MapMan bin assignment (PLAZA 5.0)

Genes assigned to this bin (1):
- GWHGASIY019818

Identifier: 18.1.2.1.3
Parent bin: Protein modification > glycosylation > O-linked glycosylation > hydroxyproline O-linked glycosylation
